2-deoxy-D-ribose 1-phosphate degradation in Romboutsia ilealis

Class: Carbohydrate degradation. Proteins placed by automatic annotation (unreviewed entries).

Sub-pathway: D-glyceraldehyde 3-phosphate and acetaldehyde from 2-deoxy-alpha-D-ribose 1-phosphate
Step 2 of 2: deoxyribose-phosphate aldolase (EC 4.1.2.4). Genes: deoC (CRIB_873, A0A1V1I095), deoC (CRIB_2022, A0A1V1I3C6)
  2-deoxy-D-ribose 5-phosphate = D-glyceraldehyde 3-phosphate + acetaldehyde [RHEA:12821]
